# Viral life cycle - HIV-1 - Alloacidobacterium dinghuense
KEGG pathway adin03250
Organism: Alloacidobacterium dinghuense (Prokaryotes > Bacteria > Acidobacteriota > Alloacidobacterium)
Genes are placed on KEGG's reference pathway by orthology. The organism may not use every step.
Class: Genetic Information Processing > Information processing in viruses

[Genes]
  H7849_09345: peptidylprolyl isomerase [K03767; EC 5.2.1.8]
  H7849_09350: peptidylprolyl isomerase [K03767; EC 5.2.1.8]
